Pathway: Virion - Hepatitis viruses - Lutra lutra (Eurasian river otter)
KEGG pathway llv03272
Organism: Lutra lutra (Eurasian river otter) (Eukaryotes > Animals > Mammals > Carnivora)
Projected from a reference pathway through KEGG orthologs, so not all of it need apply to this organism.
Class: Genetic Information Processing > Information processing in viruses

Genes:
* DPP4 (125095475): dipeptidyl peptidase 4 [K01278; EC 3.4.14.5]
* EGFR (125080419): epidermal growth factor receptor [K04361; EC 2.7.10.1]
* CLDN17 (125078110): claudin-17 [K06087]
* CLDN25 (125079555): putative claudin-25 [K06087]
* CLDN12 (125081035): claudin-12 [K06087]
* CLDN16 (125082515): LOW QUALITY PROTEIN: claudin-16-like [K06087]
* CLDN5 (125082524): claudin-5 [K06087]
* CLDN7 (125088078): claudin-7 [K06087]
* CLDN15 (125090430): claudin-15-like isoform X1 [K06087]
* CLDN9 (125090806): claudin-9 [K06087]
* CLDN6 (125090860): claudin-6 [K06087]
* CLDN3 (125090891): claudin-3 [K06087]
* CLDN4 (125090892): claudin-4 [K06087]
* 125091068: claudin-22-like [K06087]
* CLDN34 (125091673): claudin-34-like isoform X1 [K06087]
* CLDN23 (125091763): claudin-23-like [K06087]
* CLDN2 (125092329): claudin-2 [K06087]
* 125094262: putative claudin-24 [K06087]
* CLDN14 (125094644): claudin-14 [K06087]
* CLDN10 (125094761): claudin-10 isoform X1 [K06087]
* CLDN8 (125095154): claudin-8 [K06087]
* CLDN19 (125097089): claudin-19 [K06087]
* CLDN11 (125100266): claudin-11 [K06087]
* CLDN1 (125102148): claudin-1 [K06087]
* CLDN20 (125102321): claudin-20 [K06087]
* CLDN18 (125103998): claudin-18 isoform X1 [K06087]
* OCLN (125100100): occludin isoform X1 [K06088]
* HSPG2 (125096806): basement membrane-specific heparan sulfate proteoglycan core protein isoform X1 [K06255]
* CD9 (125107229): CD9 antigen [K06460]
* CD63 (125107704): CD63 antigen [K06497]
* CD81 (125110290): CD81 protein [K06508]
* LAMP2 (125091639): lysosome-associated membrane glycoprotein 2-like isoform X1 [K06528]
* LAMP1 (125094863): lysosome-associated membrane glycoprotein 1-like isoform X1 [K06528]
* EPCAM (125109559): epithelial cell adhesion molecule [K06737]
* TSG101 (125110308): tumor susceptibility gene 101 protein isoform X1 [K12183]
* CHMP4A (125104327): charged multivesicular body protein 4a isoform X1 [K12194]
* CHMP4B (125109028): charged multivesicular body protein 4b [K12194]
* VPS4B (125081676): vacuolar protein sorting-associated protein 4B [K12196]
* VPS4A (125089363): vacuolar protein sorting-associated protein 4A isoform X1 [K12196]
* 125092278: vacuolar protein sorting-associated protein 4B [K12196]
* CHMP1B (125081983): charged multivesicular body protein 1b [K12197]
* CHMP1A (125088749): charged multivesicular body protein 1a [K12197]
* PDCD6IP (125106806): programmed cell death 6-interacting protein isoform X1 [K12200]
* LDLR (125084611): low-density lipoprotein receptor [K12473]
* SCARB1 (125081851): scavenger receptor class B member 1 isoform X1 [K13885]
* SLC10A1 (125104852): sodium/bile acid cotransporter-like [K14341]
* CHMP7 (125092870): charged multivesicular body protein 7 [K15053]
* IST1 (125089734): IST1 homolog isoform X1 [K19476]
* TGOLN2 (125108463): trans-Golgi network integral membrane protein 2-like isoform X1 [K27870]
